MapMan bin: Cellular respiration > tricarboxylic acid cycle
Species: Capsicum annuum
Database: MapMan bin assignment (PLAZA 5.0)
Identifier: 2.3
Parent bin: Cellular respiration
Child terms with annotated genes: Cellular respiration > tricarboxylic acid cycle > citrate synthase (1); Cellular respiration > tricarboxylic acid cycle > aconitase (4); Cellular respiration > tricarboxylic acid cycle > isocitrate dehydrogenase heterodimer (4); Cellular respiration > tricarboxylic acid cycle > 2-oxoglutarate dehydrogenase complex (7); Cellular respiration > tricarboxylic acid cycle > succinyl-CoA ligase heterodimer (3); Cellular respiration > tricarboxylic acid cycle > succinate dehydrogenase complex (14); Cellular respiration > tricarboxylic acid cycle > fumarase (2); Cellular respiration > tricarboxylic acid cycle > mitochondrial NAD-dependent malate dehydrogenase (2); Cellular respiration > tricarboxylic acid cycle > mitochondrial NAD-dependent malic enzyme (2)

Cellular respiration > tricarboxylic acid cycle > citrate synthase (1):
- CAN.G129.46

Cellular respiration > tricarboxylic acid cycle > aconitase (4):
CAN.G1740.6, CAN.G1740.7, CAN.G337.137, CAN.G80.45

Cellular respiration > tricarboxylic acid cycle > isocitrate dehydrogenase heterodimer (4):
- CAN.G358.82
- CAN.G625.51
- CAN.G234.6
- CAN.G890.74

Cellular respiration > tricarboxylic acid cycle > 2-oxoglutarate dehydrogenase complex (7):
CAN.G1013.3 CAN.G1708.1 CAN.G1823.4 CAN.G305.51 CAN.G337.74 CAN.G484.79 CAN.G786.27

Cellular respiration > tricarboxylic acid cycle > succinyl-CoA ligase heterodimer (3):
CAN.G39.9, CAN.G771.36, CAN.G282.53

Cellular respiration > tricarboxylic acid cycle > succinate dehydrogenase complex (14):
- CAN.G298.15
- CAN.G507.12
- CAN.G1008.49
- CAN.G1045.3
- CAN.G1422.6
- CAN.G371.36
- CAN.G547.14
- CAN.G108.61
- CAN.G358.99
- CAN.G473.47
- CAN.G7.25
- CAN.G1463.18
- CAN.G412.4
- CAN.G14.28

Cellular respiration > tricarboxylic acid cycle > fumarase (2):
- CAN.G1280.13
- CAN.G862.60

Cellular respiration > tricarboxylic acid cycle > mitochondrial NAD-dependent malate dehydrogenase (2):
- CAN.G162.21
- CAN.G292.7

Cellular respiration > tricarboxylic acid cycle > mitochondrial NAD-dependent malic enzyme (2):
CAN.G346.12, CAN.G78.18
